Organism: Physcomitrium patens
Source: MapMan bin assignment (MapMan store resource 542)

Transducer (1):
pp3c17_1180v3.1

Modulator (4):
pp3c15_16120v3.1, pp3c1_23530v3.1, pp3c2_14220v3.1, pp3c9_16100v3.1

Transducer (4):
pp3c7_18490v3.1, pp3c1_5280v3.1, pp3c2_34130v3.1, pp3c11_9470v3.1

MapMan bin: Phytohormone action > strigolactone > perception and signal transduction
Identifier: 11.9.2
Parent bin: Phytohormone action > strigolactone
Child terms with annotated genes: Phytohormone action > strigolactone > perception and signal transduction > signal transducer (MAX2) (1); Phytohormone action > strigolactone > perception and signal transduction > signal modulator (SMXL) (4); Phytohormone action > strigolactone > perception and signal transduction > signal transducer (KUF1) (4)
